Pathway: Sulfur metabolism - Fulvivirga lutea
KEGG pathway fuv00920
Organism: Fulvivirga lutea (Prokaryotes > Bacteria > Bacteroidota > Fulvivirga)
The steps and any description are KEGG's general ones. This genome's genes are matched to them by orthology.
Class: Metabolism > Energy metabolism

[Assimilatory sulfate reduction, sulfate => H2S (module M00176, partly present)]
1) Sulfate <=> Adenylyl sulfate. ATP + Sulfate <=> Diphosphate + Adenylyl sulfate (R00529, EC 2.7.7.4). Catalysed by sulfate adenylyltransferase subunit 1: cysN (JR347_04760); sulfate adenylyltransferase subunit 2: cysD (JR347_04765).
2) Adenylyl sulfate => 3'-Phosphoadenylyl sulfate. ATP + Adenylyl sulfate <=> ADP + 3'-Phosphoadenylyl sulfate (R00509, EC 2.7.1.25). Catalysed by adenylylsulfate kinase: cysC (JR347_04770).
3) 3'-Phosphoadenylyl sulfate => Sulfite. Thioredoxin + 3'-Phosphoadenylyl sulfate <=> Thioredoxin disulfide + Sulfite + Adenosine 3',5'-bisphosphate (R02021, EC 1.8.4.8). Catalysed by phosphoadenosine phosphosulfate reductase: JR347_11405.
4) Sulfite <=> Hydrogen sulfide. Reaction R00858 or R00859. No gene is listed for this step.

[Further reactions]
* 3'-Phosphoadenylyl sulfate => Adenylyl sulfate. 3'-Phosphoadenylyl sulfate + H2O <=> Adenylyl sulfate + Orthophosphate (R00508, EC 3.1.3.7). Catalysed by 3'(2'), 5'-bisphosphate nucleotidase: cysQ (JR347_04775); bifunctional oligoribonuclease and PAP phosphatase NrnA: JR347_00125.
* Hydrogen sulfide => Polysulfide. n Hydrogen sulfide + n Quinone <=> Polysulfide + n Hydroquinone (R10152, EC 1.8.5.4). Catalysed by sulfide:quinone oxidoreductase: JR347_09220.
* Thiosulfate => Sulfite. Thiosulfate + Cyanide ion <=> Sulfite + Thiocyanate (R01931, EC 2.8.1.1). Catalysed by thiosulfate sulfurtransferase: JR347_09205.
* L-Homoserine => O-Succinyl-L-homoserine. Succinyl-CoA + L-Homoserine <=> CoA + O-Succinyl-L-homoserine (R01777, EC 2.3.1.46). Catalysed by homoserine O-acetyltransferase/O-succinyltransferase: metX (JR347_05555).
